Gut microbiome atlas model msp_1777: Lysine degradation
Organism: unclassified Lachnospiraceae (metagenomic species pangenome msp_1777)
4 reactions.
The model file names no subsystems; reactions are grouped by the subsystem or pathway that their identifiers have in BiGG, VMH, KEGG or MetaCyc, so a group may be only a fragment of its pathway.

1. L-Lysine carboxy-lyase, EC 4.1.1.18
   L-Lysine + H+ → CO2 + Cadaverine  (cytosol)

2. 4-Trimethylammoniobutanal:NAD+ 1-oxidoreductase, EC 1.2.1.3, 1.2.1.47
   H2O + NAD + 4-Trimethylammoniobutanal → NADH + 2 H+ + gamma-butyrobetaine  (cytosol)

3. 5,10-Methylenetetrahydrofolate:glycine hydroxymethyltransferase, EC 2.1.2.1, 4.1.2.-
   Glycine + 4-Trimethylammoniobutanal ⇌ 3-Hydroxy-N6,N6,N6-trimethyl-L-lysine  (cytosol)

4. D-Lysine:2-oxocarboxylate aminotransferase, EC 2.6.1.21
   D-Lysine + 2-Oxo acid ⇌ H+ + 2-Oxo-6-aminocaproate + D-Amino acid  (cytosol)